Organism: Trochodendron aralioides
Source: MapMan bin assignment (PLAZA 5.0)

Mitochondrial dicarboxylate transporter (3):
TAR369G0355, TAR623G1181, TAR633G1720

ATP-dependent lyase heterodimer (7):
TAR365G0618, TAR633G1212, TAR362G0343, TAR622G0144, TAR636G1531, TAR629G1312, TAR362G0750

Cytosolic NAD-dependent malate dehydrogenase (4):
TAR362G0038, TAR365G0310, TAR629G2174, TAR636G3047

Cytosolic NADP-dependent malic enzyme (4):
TAR383G1050, TAR624G0167, TAR626G0524, TAR636G0121

MPC pyruvate carrier complex (2):
TAR624G1264, TAR626G0973

MapMan bin: Lipid metabolism > fatty acid biosynthesis > citrate shuttle
Identifier: 5.1.1
Parent bin: Lipid metabolism > fatty acid biosynthesis
Child terms with annotated genes: Lipid metabolism > fatty acid biosynthesis > citrate shuttle > mitochondrial dicarboxylate transporter (3); Lipid metabolism > fatty acid biosynthesis > citrate shuttle > ATP-dependent citrate lyase heterodimer (7); Lipid metabolism > fatty acid biosynthesis > citrate shuttle > cytosolic NAD-dependent malate dehydrogenase (4); Lipid metabolism > fatty acid biosynthesis > citrate shuttle > cytosolic NADP-dependent malic enzyme (4); Lipid metabolism > fatty acid biosynthesis > citrate shuttle > MPC pyruvate carrier complex (2)
